Path2Models BMID000000141477: Starch and sucrose metabolism
Organism: Tuber melanosporum (strain Mel28)
24 reactions and 30 genes.
The model assigns no subsystems; reactions are grouped by the KEGG pathway of their KEGG reaction, so a group may be only a fragment of its pathway. Arrows are two-way because the pipeline did not curate directions.

1. alpha-D-Glucose 6-phosphate ketol-isomerase, EC 5.3.1.9
   beta-D-fructofuranose 6-phosphate(2-) ⇌ alpha-D-glucose 6-phosphate(2-)  (intracellular)
   Genes: GSTUM_00009036001

2. alpha-D-Glucose 1-phosphate 1,6-phosphomutase, EC 5.4.2.10, 5.4.2.2, 5.4.2.5, 5.4.2.6, 5.4.2.8
   alpha-D-glucose 6-phosphate(2-) ⇌ alpha-D-glucose 1-phosphate(2-)  (intracellular)
   Genes: GSTUM_00001433001 or GSTUM_00007514001

3. UTP:alpha-D-glucose-1-phosphate uridylyltransferase, EC 2.7.7.9
   H(+) + diphosphate(3-) + UDP-D-glucose(2-) ⇌ H(+) + UTP (3-) + alpha-D-glucose 1-phosphate(2-)  (intracellular)
   Genes: GSTUM_00000195001

4. 1,4-alpha-D-Glucan:orthophosphate alpha-D-glucosyltransferase, EC 2.4.1.1
   linear maltodextrin + alpha-D-glucose 1-phosphate(2-) ⇌ starch + phosphate  (intracellular)
   Genes: GSTUM_00005850001

5. Dextrin 6-alpha-D-glucanohydrolase, EC 3.2.1.33
   linear maltodextrin + alpha-D-glucose ⇌ starch + H2O  (intracellular)
   Genes: GSTUM_00004119001

6. 1,4-alpha-D-Glucan:1,4-alpha-D-glucan 6-alpha-D-(1,4-alpha-D-glucano)-transferase, EC 2.4.1.18
   linear maltodextrin ⇌ starch  (intracellular)
   Genes: GSTUM_00006246001

7. 1,4-alpha-D-Glucan glucanohydrolase, EC 3.2.1.1
   starch ⇌ starch + H2O  (intracellular)
   Genes: GSTUM_00004257001 or GSTUM_00006610001 or GSTUM_00007852001

8. 1,4-alpha-D-Glucan glucohydrolase, EC 3.2.1.10, 3.2.1.3
   starch + H2O ⇌ starch + alpha-D-glucose  (intracellular)
   Genes: GSTUM_00004366001

9. ATP:alpha-D-glucose 6-phosphotransferase, EC 2.7.1.1, 2.7.1.2
   H(+) + alpha-D-glucose 6-phosphate(2-) + ADP ⇌ ATP + alpha-D-glucose  (intracellular)
   Genes: GSTUM_00006856001

10. sucrose alpha-glucohydrolase, EC 3.2.1.20, 3.2.1.21, 3.2.1.22, 3.2.1.26, 3.2.1.48
   sucrose + H2O ⇌ beta-D-fructofuranose + alpha-D-glucose  (intracellular)
   Genes: GSTUM_00004616001 or GSTUM_00008058001 or GSTUM_00010862001 or GSTUM_00007119001

11. D-Glucoside glucohydrolase, EC 3.2.1.21
   H2O + D-glucoside ⇌ a primary alcohol + alpha-D-glucose  (intracellular)
   Genes: GSTUM_00001003001 or GSTUM_00001302001 or GSTUM_00003223001 or GSTUM_00005599001

12. maltose glucohydrolase, EC 3.2.1.20
   maltose + H2O ⇌ 2 alpha-D-glucose  (intracellular)
   Genes: GSTUM_00004616001 or GSTUM_00008058001 or GSTUM_00010862001 or GSTUM_00004119001

13. 1,4-alpha-D-Glucan glucohydrolase, EC 3.2.1.58
   H2O + 1,3-beta-D-Glucan ⇌ 1,3-beta-D-Glucan + alpha-D-glucose  (intracellular)
   Genes: GSTUM_00006999001 or GSTUM_00008530001 or GSTUM_00010908001

14. UDP-glucose:glycogen 4-alpha-D-glucosyltransferase, EC 2.4.1.34
   UDP + 1,3-beta-D-Glucan ⇌ 1,3-beta-D-Glucan + UDP-D-glucose(2-)  (intracellular)
   Genes: GSTUM_00007491001 or GSTUM_00007493001

15. UDPglucose:D-glucose-6-phosphate 1-alpha-D-glucosyltransferase, EC 2.4.1.15
   H(+) + UDP + alpha,alpha-trehalose 6-phosphate(2-) ⇌ alpha-D-glucose 6-phosphate(2-) + UDP-D-glucose(2-)  (intracellular)
   Genes: GSTUM_00000550001 or GSTUM_00001845001 or GSTUM_00011961001

16. Sucrose 6-phosphate fructohydrolase, EC 3.2.1.26, 3.2.1.-
   H2O + Sucrose 6-phosphate ⇌ beta-D-fructofuranose + alpha-D-glucose 6-phosphate(2-)  (intracellular)
   Genes: GSTUM_00007119001

17. alpha-D-Glucose 6-phosphate phosphohydrolase, EC 3.1.3.9
   H2O + alpha-D-glucose 6-phosphate(2-) ⇌ phosphate + alpha-D-glucose  (intracellular)
   Genes: GSTUM_00006856001

18. ATP:D-fructose 6-phosphotransferase, EC 2.7.1.1, 2.7.1.4
   H(+) + ADP + beta-D-fructofuranose 6-phosphate(2-) ⇌ beta-D-fructofuranose + ATP  (intracellular)
   Genes: GSTUM_00006856001

19. UDP-glucose:glycogen 4-alpha-D-glucosyltransferase, EC 2.4.1.11
   UDP + linear maltodextrin ⇌ UDP-D-glucose(2-) + linear maltodextrin  (intracellular)
   Genes: GSTUM_00003828001

20. 1,4-alpha-D-Glucan:1,4-alpha-D-glucan 4-alpha-D-glycosyltransferase, EC 2.4.1.25
   maltose ⇌ D-glucopyranose + linear maltodextrin  (intracellular)
   Genes: GSTUM_00004119001 or GSTUM_00004616001 or GSTUM_00008058001 or GSTUM_00010862001

21. Trehalose-6-phosphate phosphohydrolase, EC 3.1.3.12
   H2O + alpha,alpha-trehalose 6-phosphate(2-) ⇌ alpha,alpha-trehalose + phosphate  (intracellular)
   Genes: GSTUM_00000550001 or GSTUM_00011961001

22. 1,4-beta-D-Glucan glucohydrolase, EC 3.2.1.21
   H2O + Cellulose ⇌ beta-D-glucose + Cellulose  (intracellular)
   Genes: GSTUM_00001003001 or GSTUM_00001302001 or GSTUM_00003223001 or GSTUM_00005599001

23. cellobiose glucohydrolase, EC 3.2.1.21
   H2O + cellobiose ⇌ 2 beta-D-glucose  (intracellular)
   Genes: GSTUM_00001003001 or GSTUM_00001302001 or GSTUM_00003223001 or GSTUM_00005599001

24. 1,4-(1,3;1,4)-beta-D-Glucan 4-glucanohydrolase, EC 3.2.1.4, 3.2.1.91
   H2O + Cellulose ⇌ cellobiose + Cellulose  (intracellular)
   Genes: GSTUM_00008973001

Genes: GSTUM_00009036001, GSTUM_00001433001, GSTUM_00007514001, GSTUM_00006856001, GSTUM_00000195001, GSTUM_00001003001, GSTUM_00001302001, GSTUM_00003223001, GSTUM_00005599001, GSTUM_00007119001, GSTUM_00004616001, GSTUM_00008058001, GSTUM_00010862001, GSTUM_00008973001, GSTUM_00007491001, GSTUM_00007493001, GSTUM_00000550001, GSTUM_00001845001, GSTUM_00011961001, GSTUM_00003828001, GSTUM_00004119001, GSTUM_00006246001, GSTUM_00004257001, GSTUM_00006610001, GSTUM_00007852001, GSTUM_00004366001, GSTUM_00005850001, GSTUM_00006999001, GSTUM_00008530001, GSTUM_00010908001